One subsystem of EMBL GEMs Desulfomonile tiedjei DSM 6799, a genome-scale metabolic model of Desulfomonile tiedjei DSM 6799: 3 reactions and 2 genes.
The model file names no subsystems; reactions are grouped by the subsystem or pathway that their identifiers have in BiGG, VMH, KEGG or MetaCyc, so a group may be only a fragment of its pathway.

1. Glycine C acetyltransferase  irreversible, EC 2.3.1.37
   L-2-Amino-3-oxobutanoate + Coenzyme A => Acetyl-CoA + Glycine  (cytosol)
   Genes: WP_014812992.1

2. L-allo-Threonine Aldolase, EC 4.1.2.5
   L-Allo-threonine => Acetaldehyde + Glycine  (cytosol)
   Genes: WP_014808910.1

3. Threonine aldolase, EC 4.1.2.5
   L-Threonine => Acetaldehyde + Glycine  (cytosol)
   Genes: WP_014808910.1

Genes: WP_014812992.1, WP_014808910.1

Subsystem: Glycine, serine, alanine, and threonine metabolism